Brevibacillus brevis HK544
==========================

Carbohydrate-active enzymes of this genome, by CAZy family (locus or protein name [GenBank protein]).
Taxonomy ID: 1393
Lineage: cellular organisms; Bacteria; Bacillati; Bacillota; Bacilli; Caryophanales; Paenibacillaceae; Brevibacillus
Glycoside Hydrolases (GH) in 22 proteins; GlycosylTransferases (GT) in 52 proteins; Carbohydrate Esterases (CE) in 11 proteins; Auxiliary Activitys (AA) in 1 proteins; Carbohydrate-Binding Modules (CBM) in 13 proteins

GH2
  FPS98_25280 (EbgA) [QDS36994.1]
GH3
  FPS98_00520 [QDS32582.1]
GH4
  FPS98_26070 [QDS37141.1]
GH15
  FPS98_05195 [QDS33427.1]
  FPS98_02405 [QDS32926.1]
GH18
  FPS98_10485 [QDS34371.1]
  FPS98_18860 [QDS35894.1]
  FPS98_25625 [QDS37060.1]
  FPS98_07145 [QDS33784.1]
GH18+CBM12
  FPS98_15125 [QDS35228.1]
GH23
  FPS98_16780 [QDS35530.1]
  FPS98_20775 [QDS36249.1]
  FPS98_11205 [QDS34507.1]
GH57+GT4
  FPS98_05185 [QDS33425.1]
GH63
  FPS98_25315 [QDS37001.1]
GH73
  FPS98_04635 [QDS33320.1]
GH84
  FPS98_14640 [QDS35141.1]
GH126
  FPS98_21310 [QDS36348.1]
GH171+CE4
  FPS98_13060 [QDS38116.1]
GHnc
  FPS98_18240 [QDS35797.1]
GT1
  FPS98_20420 [QDS36183.1]
GT2
  FPS98_25615 [QDS38224.1]
  FPS98_14900 [QDS35185.1]
  FPS98_14955 [QDS35195.1]
  FPS98_28790 [QDS37653.1]
  FPS98_01395 [QDS32737.1]
  FPS98_13125 [QDS34866.1]
  FPS98_10895 [QDS34446.1]
  FPS98_19685 (fragment) [QDS36049.1]
  FPS98_13005 [QDS34844.1]
  FPS98_28785 [QDS37652.1]
  FPS98_17045 [QDS35580.1]
  FPS98_25470 [QDS37030.1]
  FPS98_21295 [QDS36345.1]
  FPS98_25460 [QDS37029.1]
  FPS98_11695 [QDS34598.1]
  FPS98_14870 [QDS38134.1]
GT2+GT2
  FPS98_01390 (fragment) [QDS38017.1]
GT4
  FPS98_10905 [QDS34448.1]
  FPS98_15370 [QDS35273.1]
  FPS98_22250 [QDS36497.1]
  FPS98_02865 [QDS33013.1]
  FPS98_10885 [QDS34444.1]
  FPS98_05695 [QDS33520.1]
  FPS98_01400 [QDS32738.1]
  FPS98_22260 [QDS36499.1]
  FPS98_14910 [QDS35187.1]
  FPS98_11005 (BshA) [QDS34468.1]
  FPS98_21265 [QDS36340.1]
GT8
  FPS98_20425 [QDS36184.1]
GT26
  FPS98_27265 [QDS37372.1]
GT27
  FPS98_14975 [QDS35199.1]
GT28
  FPS98_23585 [QDS36727.1]
  FPS98_20285 [QDS36160.1]
  FPS98_04965 (MurG) [QDS33382.1]
  FPS98_03620 [QDS38030.1]
  FPS98_12010 [QDS34655.1]
GT51
  FPS98_10525 [QDS34379.1]
  FPS98_26810 [QDS37284.1]
  FPS98_03295 [QDS33094.1]
  FPS98_02585 [QDS32959.1]
GT119
  FPS98_12240 (FtsW) [QDS34700.1]
  FPS98_04960 (SpovE) [QDS33381.1]
  FPS98_14440 (RodA) [QDS35103.1]
GT121
  FPS98_15350 [QDS35269.1]
GTnc
  FPS98_28780 [QDS37651.1]
  FPS98_08720 [QDS34059.1]
  FPS98_08725 [QDS38076.1]
  FPS98_15365 [QDS35272.1]
GTnc+GT2
  FPS98_25420 [QDS37022.1]
CE4
  FPS98_29955 [QDS37863.1]
  FPS98_30105 [QDS37891.1]
  FPS98_25605 [QDS37057.1]
  FPS98_05675 (PdaA) [QDS33516.1]
  FPS98_22680 [QDS36572.1]
  FPS98_20220 [QDS36147.1]
  FPS98_06565 [QDS33684.1]
  FPS98_23195 (PdaB) [QDS36650.1]
CE9
  FPS98_01680 (NagA) [QDS32790.1]
CE14
  FPS98_11010 (Bshb1) [QDS34469.1]
AA10+CBM5+CBM5
  FPS98_25955 [QDS37121.1]
CBM12+GH18
  FPS98_22905 [QDS36610.1]
CBM32
  FPS98_28495 [QDS37597.1]
  FPS98_28315 [QDS37566.1]
CBM50
  FPS98_06650 [QDS33700.1]
  FPS98_14345 (SafA) [QDS35086.1]
  FPS98_10620 [QDS34394.1]
  FPS98_12725 [QDS34790.1]
  FPS98_07165 [QDS33788.1]
  FPS98_24950 [QDS36933.1]
CBM50+CBM50
  FPS98_26960 [QDS37312.1]
CBM50+CBM50+GH18
  FPS98_08340 [QDS33993.1]